Organism: Beta vulgaris
Source: MapMan bin assignment (PLAZA 5.0)

Genes assigned to this bin (9):
EL10Ac9g21970, EL10Ac5g12849, EL10Ac9g22280, EL10Ac1g00347, EL10Ac9g22868, EL10Ac2g02627, EL10Ac3g05381, EL10Ac6g14312, EL10Ac5g11536

MapMan bin: Cell cycle organisation > cytokinesis > endoplasmic reticulum (ER) reorganisation > ER-associated protein (Reticulon)
Identifier: 13.4.5.1
Parent bin: Cell cycle organisation > cytokinesis > endoplasmic reticulum (ER) reorganisation
